# Photosynthesis

Organism: Brassica rapa
Source: MapMan bin assignment (PLAZA 5.0)

Photosynthesis > photophosphorylation (463):
BraA10t42792Z, BraSC58t46414Z, BraSC143t45656Z, BraSC140t45582Z, BraA07t28392Z, BraA08t35287Z, BraA05t20549Z, BraA06t23237Z, BraA09t38182Z, BraSC103t45459Z, BraA07t30415Z, BraA08t35505Z, BraA09t41348Z, BraA06t25418Z, BraSC143t45661Z, BraA07t29682Z, BraA05t22161Z, BraA03t10902Z, BraA03t14143Z, BraA09t38434Z, BraA06t25434Z, BraA06t25420Z, BraA07t28739Z, BraSC25t45858Z, BraA07t31278Z,
BraA01t01881Z, BraA03t09921Z, BraSC103t45468Z, BraSC103t45462Z, BraSC25t45874Z, BraA02t04902Z, BraA09t37314Z, BraA02t07110Z, BraA07t30869Z, BraA05t22747Z, BraA10t42802Z, BraA03t10347Z, BraSC58t46424Z, BraSC103t45450Z, BraA05t20069Z, BraA08t35071Z, BraSC58t46429Z, BraA06t23413Z, BraA07t31583Z, BraSC25t45847Z, BraA09t38512Z, BraA07t31114Z, BraA07t29416Z, BraSC59t46548Z, BraA06t26017Z,
BraA07t28418Z, BraSC151t45691Z, BraSC58t46428Z, BraA05t19098Z, BraA08t33949Z, BraSC59t46561Z, BraA09t35905Z, BraA07t28809Z, BraA10t43251Z, BraA02t07471Z, BraSC151t45688Z, BraSC25t45914Z, BraA04t17667Z, BraA09t35867Z, BraA08t33406Z, BraA02t06992Z, BraA03t15122Z, BraA03t12220Z, BraSC58t46413Z, BraSC25t45864Z, BraA08t32272Z, BraSC59t46530Z, BraA03t09390Z, BraSC140t45604Z, BraA05t19605Z,
BraA02t08479Z, BraA07t29908Z, BraA05t21288Z, BraSC58t46425Z, BraSC25t45848Z, BraA08t32431Z, BraA06t25380Z, BraA02t05605Z, BraSC103t45426Z, BraA03t14550Z, BraA05t20445Z, BraSC138t45558Z, BraA03t15119Z, BraA05t20640Z, BraSC103t45458Z, BraSC59t46546Z, BraA09t36453Z, BraSC138t45556Z, BraA09t42161Z, BraSC39t46181Z, BraA09t36500Z, BraA05t22502Z, BraA10t44801Z, BraA07t29567Z, BraSC59t46516Z,
BraA06t25672Z, BraA04t15822Z, BraSC25t45909Z, BraA01t03847Z, BraA04t17189Z, BraA01t03022Z, BraA01t00414Z, BraA09t41251Z, BraA08t32979Z, BraA02t07911Z, BraSC179t45776Z, BraSC58t46426Z, BraSC58t46436Z, BraA06t25417Z, BraSC25t45843Z, BraA09t35987Z, BraA09t39431Z, BraA04t18923Z, BraSC151t45693Z, BraSC179t45773Z, BraA08t34267Z, BraSC140t45613Z, BraSC138t45570Z, BraA08t32972Z, BraA01t02295Z,
BraA05t22019Z, BraA02t06368Z, BraA06t27576Z, BraA01t02788Z, BraA07t31457Z, BraA09t38130Z, BraA08t34256Z, BraA06t25422Z, BraA09t41607Z, BraA09t41937Z, BraA09t35950Z, BraA04t16171Z, BraA07t29309Z, BraA01t01842Z, BraA05t21908Z, BraA09t35751Z, BraA07t29058Z, BraA09t37523Z, BraA05t20408Z, BraSC59t46554Z, BraSC25t45872Z, BraA02t06739Z, BraA08t34890Z, BraSC58t46462Z, BraA02t06108Z,
BraA06t24429Z, BraSC138t45534Z, BraA03t14902Z, BraA02t06225Z, BraA01t02178Z, BraA05t20631Z, BraSC103t45472Z, BraA04t18139Z, BraSC36t46054Z, BraA03t12145Z, BraA01t03359Z, BraSC59t46597Z, BraA08t33594Z, BraA03t13765Z, BraSC103t45430Z, BraSC143t45658Z, BraSC103t45479Z, BraA10t43431Z, BraA03t14832Z, BraA06t24747Z, BraSC103t45466Z, BraA08t32973Z, BraSC138t45537Z, BraA07t31656Z, BraA02t08231Z,
BraA01t01458Z, BraA03t12067Z, BraA08t35650Z, BraA07t30866Z, BraA08t33759Z, BraSC59t46553Z, BraA01t00579Z, BraA01t00665Z, BraA03t10875Z, BraA05t20641Z, BraA03t10874Z, BraA10t43927Z, BraSC138t45560Z, BraA02t06417Z, BraA03t14454Z, BraA09t38522Z, BraA06t24606Z, BraSC143t45685Z, BraA03t12093Z, BraSC59t46587Z, BraA05t19656Z, BraSC151t45689Z, BraA03t11005Z, BraA06t23477Z, BraA06t27016Z,
BraSC103t45469Z, BraSC138t45573Z, BraA02t09367Z, BraSC143t45657Z, BraSC39t46201Z, BraA09t39430Z, BraA06t24371Z, BraSC256t45933Z, BraA06t27695Z, BraSC59t46574Z, BraA05t20417Z, BraA02t05470Z, BraA01t02850Z, BraSC25t45911Z, BraA05t21880Z, BraSC103t45463Z, BraA01t03856Z, BraA07t31695Z, BraSC140t45592Z, BraA03t13441Z, BraA03t11867Z, BraA09t38789Z, BraSC103t45428Z, BraA03t12975Z, BraA03t13354Z,
BraA08t34878Z, BraA05t23200Z, BraSC103t45424Z, BraA06t24359Z, BraSC143t45678Z, BraA02t08099Z, BraA04t16445Z, BraA10t44390Z, BraSC25t45873Z, BraA09t39690Z, BraSC25t45838Z, BraSC179t45795Z, BraSC103t45461Z, BraA06t23221Z, BraA04t17899Z, BraSC140t45601Z, BraA09t41180Z, BraSC138t45569Z, BraA03t13600Z, BraA07t28393Z, BraSC25t45861Z, BraA01t00278Z, BraSC58t46415Z, BraA09t36656Z, BraA09t39132Z,
BraA09t36606Z, BraSC143t45665Z, BraA10t44632Z, BraA05t20025Z, BraSC25t45907Z, BraSC143t45677Z, BraA06t23973Z, BraA03t10546Z, BraSC140t45611Z, BraA03t09706Z, BraA09t41489Z, BraA06t27400Z, BraA07t29182Z, BraA07t28313Z, BraA05t21414Z, BraA08t32097Z, BraA09t35922Z, BraA09t38713Z, BraA05t23204Z, BraSC179t45777Z, BraSC179t45775Z, BraA05t21659Z, BraA03t12363Z, BraSC59t46575Z, BraSC59t46576Z,
BraSC143t45659Z, BraA07t29461Z, BraSC25t45866Z, BraA01t03491Z, BraA05t22152Z, BraSC138t45574Z, BraA06t23458Z, BraA02t06507Z, BraSC59t46549Z, BraA07t31596Z, BraA01t03159Z, BraSC140t45575Z, BraA08t32644Z, BraA08t32611Z, BraA01t00872Z, BraA03t11170Z, BraA08t35497Z, BraSC151t45692Z, BraA08t34933Z, BraSC58t46427Z, BraSC143t45675Z, BraA07t28394Z, BraA06t25427Z, BraA03t14819Z, BraA01t01909Z,
BraSC179t45789Z, BraSC59t46552Z, BraSC179t45790Z, BraA08t35073Z, BraSC58t46484Z, BraA04t17859Z, BraSC138t45559Z, BraSC58t46421Z, BraA03t12356Z, BraA05t22255Z, BraA09t36640Z, BraA08t34122Z, BraA07t28808Z, BraA02t05118Z, BraA03t11859Z, BraA10t43964Z, BraA09t39179Z, BraA09t37334Z, BraA06t23412Z, BraA06t25378Z, BraSC143t45684Z, BraA07t31927Z, BraSC25t45844Z, BraA01t03099Z, BraA07t31052Z,
BraA10t42481Z, BraSC58t46423Z, BraA01t00625Z, BraA09t41216Z, BraA03t10646Z, BraA03t14356Z, BraSC58t46437Z, BraA09t37888Z, BraSC59t46517Z, BraSC25t45865Z, BraSC151t45697Z, BraSC25t45860Z, BraA01t01220Z, BraSC138t45571Z, BraA08t32855Z, BraA07t30194Z, BraA07t29180Z, BraA03t12200Z, BraSC25t45852Z, BraA02t07252Z, BraSC140t45584Z, BraA01t01359Z, BraA03t15532Z, BraSC25t45862Z, BraSC58t46480Z,
BraA04t16182Z, BraSC58t46416Z, BraA02t07887Z, BraSC151t45698Z, BraA03t13589Z, BraA10t43432Z, BraA09t40274Z, BraSC103t45457Z, BraA04t17694Z, BraSC59t46551Z, BraA02t04683Z, BraA09t39022Z, BraA08t34405Z, BraSC140t45595Z, BraSC138t45539Z, BraA01t04665Z, BraSC59t46589Z, BraA08t32121Z, BraA02t06110Z, BraA08t35432Z, BraSC59t46515Z, BraSC151t45700Z, BraSC103t45474Z, BraSC25t45867Z, BraA09t40924Z,
BraA05t22226Z, BraSC138t45572Z, BraA03t09988Z, BraA06t25426Z, BraA08t32902Z, BraA03t09444Z, BraSC103t45470Z, BraA01t00188Z, BraA01t00862Z, BraA01t02211Z, BraSC59t46588Z, BraA02t06246Z, BraA06t25381Z, BraA03t12231Z, BraSC25t45863Z, BraSC58t46498Z, BraA05t21476Z, BraA01t01306Z, BraSC103t45471Z, BraSC138t45561Z, BraA09t35849Z, BraSC25t45851Z, BraA08t32752Z, BraSC103t45429Z, BraA09t40240Z,
BraSC138t45568Z, BraA06t24199Z, BraA06t25102Z, BraA05t20398Z, BraA09t35743Z, BraSC143t45683Z, BraA02t07833Z, BraA03t15091Z, BraSC59t46584Z, BraA06t25419Z, BraSC179t45772Z, BraA08t35627Z, BraSC59t46585Z, BraA07t31340Z, BraSC143t45634Z, BraA10t44928Z, BraA07t31058Z, BraA07t28482Z, BraA02t08561Z, BraSC25t45859Z, BraSC25t45886Z, BraA05t20001Z, BraSC59t46591Z, BraSC59t46592Z, BraA07t30375Z,
BraA08t33062Z, BraA04t18167Z, BraA06t25379Z, BraA02t07517Z, BraA10t42775Z, BraSC140t45594Z, BraA01t01206Z, BraA03t10859Z, BraA06t23762Z, BraA08t34435Z, BraA09t39178Z, BraSC25t45841Z, BraSC103t45460Z, BraSC103t45431Z, BraSC103t45432Z, BraA02t08477Z, BraA02t07050Z, BraSC25t45905Z, BraA04t18948Z, BraA10t44428Z, BraA07t29542Z, BraA09t38912Z, BraSC103t45493Z, BraSC59t46586Z, BraSC59t46550Z,
BraA04t15889Z, BraSC59t46577Z, BraSC25t45842Z, BraA09t42022Z, BraSC58t46485Z, BraA08t33169Z, BraA05t20070Z, BraSC58t46490Z, BraA06t26922Z, BraA06t25425Z, BraSC143t45663Z, BraSC59t46578Z, BraA06t23749Z

Photosynthesis > calvin cycle (74):
- BraA01t00021Z
- BraA01t00353Z
- BraA01t02496Z
- BraA01t04108Z
- BraA01t04504Z
- BraA01t04521Z
- BraA02t05470Z
- BraA02t05537Z
- BraA02t05591Z
- BraA02t05669Z
- BraA02t05853Z
- BraA02t06452Z
- BraA02t06453Z
- BraA02t08180Z
- BraA02t08473Z
- BraA03t10284Z
- BraA03t10332Z
- BraA03t10541Z
- BraA03t10646Z
- BraA03t10923Z
- BraA03t11455Z
- BraA03t11859Z
- BraA03t12935Z
- BraA03t12975Z
- BraA03t13823Z
- BraA04t15864Z
- BraA04t16137Z
- BraA04t16265Z
- BraA04t16794Z
- BraA04t16795Z
- BraA04t16802Z
- BraA04t17177Z
- BraA04t17227Z
- BraA04t17250Z
- BraA04t17694Z
- BraA04t18477Z
- BraA04t18803Z
- BraA05t19455Z
- BraA05t19500Z
- BraA05t19634Z
- BraA05t20478Z
- BraA05t20640Z
- BraA05t21415Z
- BraA05t22470Z
- BraA05t22975Z
- BraA06t24074Z
- BraA06t25011Z
- BraA06t25078Z
- BraA06t25424Z
- BraA06t25666Z
- BraA06t26711Z
- BraA06t27103Z
- BraA07t29058Z
- BraA07t29567Z
- BraA07t29669Z
- BraA07t29936Z
- BraA08t32121Z
- BraA08t32779Z
- BraA08t32935Z
- BraA08t34349Z
- BraA09t38213Z
- BraA09t38959Z
- BraA09t40161Z
- BraA09t40333Z
- BraA09t40723Z
- BraA09t41220Z
- BraA09t41235Z
- BraA09t41618Z
- BraA09t41705Z
- BraA10t43632Z
- BraA10t44007Z
- BraA10t44065Z
- BraA10t44984Z
- BraSC25t45845Z

Photosynthesis > photorespiration (48):
- BraA05t21413Z
- BraA09t37924Z
- BraA07t31327Z
- BraA01t03186Z
- BraA08t34257Z
- BraA09t38921Z
- BraA01t00110Z
- BraA07t30282Z
- BraA08t33769Z
- BraA05t22076Z
- BraA08t32895Z
- BraA08t32814Z
- BraA07t30308Z
- BraA05t22310Z
- BraA05t20001Z
- BraA01t00501Z
- BraA08t35239Z
- BraA09t36682Z
- BraA07t32054Z
- BraA04t16699Z
- BraA05t19974Z
- BraA01t00555Z
- BraA06t24032Z
- BraA07t32032Z
- BraA03t13629Z
- BraA05t21364Z
- BraA02t07352Z
- BraA09t41726Z
- BraA07t31263Z
- BraA06t24096Z
- BraA06t23678Z
- BraA09t41727Z
- BraA09t39750Z
- BraA01t00974Z
- BraA03t13030Z
- BraA01t03972Z
- BraA01t03973Z
- BraA09t38958Z
- BraA03t11199Z
- BraA09t41774Z
- BraA03t14205Z
- BraA09t39637Z
- BraA07t30714Z
- BraA08t34755Z
- BraA08t32666Z
- BraA08t34796Z
- BraA03t13029Z
- BraA07t29146Z

Photosynthesis > CAM/C4 photosynthesis (14):
BraA07t30807Z, BraA09t39467Z, BraA08t35595Z, BraA10t42552Z, BraA05t22269Z, BraA03t13055Z, BraA10t43497Z, BraA06t23769Z, BraA05t23039Z, BraA05t19303Z, BraA08t32220Z, BraA09t37641Z, BraA04t18684Z, BraA08t35413Z

Photosynthesis > carbon dioxide-bicarbonate interconversion (24):
BraA06t23722Z, BraA06t23680Z, BraA08t33708Z, BraA02t05240Z, BraA06t23720Z, BraA07t29584Z, BraA01t01180Z, BraA06t26045Z, BraA03t14333Z, BraA09t39599Z, BraA09t40042Z, BraA05t23206Z, BraA03t11000Z, BraA01t00455Z, BraA02t06708Z, BraA10t45240Z, BraA03t15244Z, BraA06t23679Z, BraA01t02952Z, BraA09t37225Z, BraA02t04801Z, BraA07t31244Z, BraA07t29130Z, BraA08t33515Z

Identifier: 1
Child terms with annotated genes: Photosynthesis > photophosphorylation (463); Photosynthesis > calvin cycle (74); Photosynthesis > photorespiration (48); Photosynthesis > CAM/C4 photosynthesis (14); Photosynthesis > carbon dioxide-bicarbonate interconversion (24)
